A KEGG organism pathway
Organism: Sphingomonas donggukensis (Prokaryotes > Bacteria > Alphaproteobacteria > Sphingomonas)
Genes are placed on KEGG's reference pathway by orthology. The organism may not use every step.

Reaction sequence 1 (genes listed for only part of it):
1. Chorismate <=> 4-Hydroxybenzoate. Reaction R01302. No gene is listed for this step.
2. 4-Hydroxybenzoate + all-trans-Polyprenyl diphosphate => 4-Hydroxy-3-polyprenylbenzoate. all-trans-Polyprenyl diphosphate + 4-Hydroxybenzoate <=> 4-Hydroxy-3-polyprenylbenzoate + Diphosphate (R05000, EC 2.5.1.39). Catalysed by 4-hydroxybenzoate polyprenyltransferase: ubiA (M9980_08435).
3. 4-Hydroxy-3-polyprenylbenzoate => 2-Polyprenylphenol. Reaction R04985. No gene is listed for this step.
4. 2-Polyprenylphenol => 2-Polyprenyl-6-hydroxyphenol. Reaction R08768. No gene is listed for this step.
5. 2-Polyprenyl-6-hydroxyphenol => 2-Polyprenyl-6-methoxyphenol. 2-Polyprenyl-6-hydroxyphenol + S-Adenosyl-L-methionine <=> 2-Polyprenyl-6-methoxyphenol + S-Adenosyl-L-homocysteine (R08769, EC 2.1.1.222). Catalysed by 2-polyprenyl-6-hydroxyphenyl methylase / 3-demethylubiquinone-9 3-methyltransferase: ubiG (M9980_12940).
6. 2-Polyprenyl-6-methoxyphenol => 2-Methoxy-6-all-trans-polyprenyl-1,4-benzoquinol. 2-Polyprenyl-6-methoxyphenol + Oxygen <=> 2-Methoxy-6-all-trans-polyprenyl-1,4-benzoquinol + H2O (R12658, EC 1.14.13.-). Catalysed by 2-octaprenyl-6-methoxyphenol hydroxylase: M9980_12225.
7. 2-Methoxy-6-all-trans-polyprenyl-1,4-benzoquinol => 5-Methoxy-2-methyl-3-(all-trans-polyprenyl)benzene-1,4-diol. S-Adenosyl-L-methionine + 2-Methoxy-6-all-trans-polyprenyl-1,4-benzoquinol <=> S-Adenosyl-L-homocysteine + 5-Methoxy-2-methyl-3-(all-trans-polyprenyl)benzene-1,4-diol (R09737, EC 2.1.1.201). Catalysed by demethylmenaquinone methyltransferase / 2-methoxy-6-polyprenyl-1,4-benzoquinol methylase: M9980_07460.
8. 5-Methoxy-2-methyl-3-(all-trans-polyprenyl)benzene-1,4-diol => 3-Demethylubiquinol. 5-Methoxy-2-methyl-3-(all-trans-polyprenyl)benzene-1,4-diol + Reduced acceptor + Oxygen <=> 3-Demethylubiquinol + Acceptor + H2O (R12067, EC 1.14.99.60). Catalysed by 3-demethoxyubiquinol 3-hydroxylase: M9980_11625.
9. 3-Demethylubiquinol => Ubiquinol. S-Adenosyl-L-methionine + 3-Demethylubiquinol <=> S-Adenosyl-L-homocysteine + Ubiquinol (R12657, EC 2.1.1.64). Catalysed by 2-polyprenyl-6-hydroxyphenyl methylase / 3-demethylubiquinone-9 3-methyltransferase: ubiG.

Further reactions:
  1,4-Dihydroxy-2-naphthoyl-CoA => 1,4-Dihydroxy-2-naphthoate. 1,4-Dihydroxy-2-naphthoyl-CoA + H2O <=> 1,4-Dihydroxy-2-naphthoate + CoA (R07262, EC 3.1.2.28). Catalysed by 1,4-dihydroxy-2-naphthoyl-CoA hydrolase: M9980_12235.
  Demethylmenaquinol => Menaquinol. Demethylmenaquinol + S-Adenosyl-L-methionine <=> Menaquinol + S-Adenosyl-L-homocysteine (R09736, EC 2.1.1.163). Catalysed by demethylmenaquinone methyltransferase / 2-methoxy-6-polyprenyl-1,4-benzoquinol methylase: M9980_07460.
  Phylloquinone => Phylloquinol. Phylloquinone + NADH + H+ <=> Phylloquinol + NAD+ (R03816, EC 1.6.5.2). Catalysed by NAD(P)H dehydrogenase (quinone): wrbA (M9980_02450).
  Links 2-Polyprenyl-3-methyl-6-methoxy-1,4-benzoquinone and 2-Polyprenyl-3-methyl-5-hydroxy-6-methoxy-1,4-benzoquinone. 2-Polyprenyl-3-methyl-6-methoxy-1,4-benzoquinone + Reduced acceptor + Oxygen <=> 2-Polyprenyl-3-methyl-5-hydroxy-6-methoxy-1,4-benzoquinone + Acceptor + H2O (R08775, EC 1.14.13.-). Catalysed by 3-demethoxyubiquinol 3-hydroxylase: M9980_11625.
  Menaquinone => Menaquinol. Menaquinone + H+ + NADH <=> Menaquinol + NAD+ (R02964, EC 1.6.5.2). Catalysed by NAD(P)H dehydrogenase (quinone): wrbA.
  3-(4-Hydroxyphenyl)pyruvate => Homogentisate. 3-(4-Hydroxyphenyl)pyruvate + Oxygen <=> Homogentisate + CO2 (R02521, EC 1.13.11.27). Catalysed by 4-hydroxyphenylpyruvate dioxygenase: hppD (M9980_08410).
  2-Polyprenyl-6-methoxyphenol + Oxygen <=> 2-Polyprenyl-6-methoxy-1,4-benzoquinone + H2O (R08773, EC 1.14.13.-). Catalysed by 2-octaprenyl-6-methoxyphenol hydroxylase: M9980_12225.
  2-Polyprenyl-6-methoxy-1,4-benzoquinone + S-Adenosyl-L-methionine <=> 2-Polyprenyl-3-methyl-6-methoxy-1,4-benzoquinone + S-Adenosyl-L-homocysteine (R08774). Catalysed by demethylmenaquinone methyltransferase / 2-methoxy-6-polyprenyl-1,4-benzoquinol methylase: M9980_07460.

This pathway is Ubiquinone and other terpenoid-quinone biosynthesis - Sphingomonas donggukensis.
KEGG pathway sdon00130
Class: Metabolism > Metabolism of cofactors and vitamins

Ubiquinone (UQ), also called coenzyme Q, and plastoquinone (PQ) are electron carriers in oxidative phosphorylation and photosynthesis, respectively. The quinoid nucleus of ubiquinone is derived from the shikimate pathway; 4-hydroxybenzoate is directly formed from chorismate in bacteria, while it can be formed from either chorismate or tyrosine in yeast. The following biosynthesis of terpenoid moiety involves reactions of prenylation, decarboxylation, and three hydroxylations alternating with three methylations. The order of these reactions are somewhat different between bacteria and yeast. Phylloquinone (vitamin K1), menaquinone (vitamin K2), and tocopherol (vitamin E) are fat-soluble vitamins. Phylloquinone is a compound present in all photosynthetic plants serving as a cofactor for photosystem I-mediated electron transport. Menaquinone is an obligatory component of the electron-transfer pathway in bacteria.
